A KEGG organism pathway
Organism: Macrococcus psychrotolerans (Prokaryotes > Bacteria > Bacilli > Macrococcus)
Projected from a reference pathway through KEGG orthologs, so not all of it need apply to this organism.
Only part of this genome's gene assignments is listed here.

Reaction sequence 1 (genes listed for only part of it):
1) Ammonia => L-Glutamine. ATP + L-Glutamate + Ammonia <=> ADP + Orthophosphate + L-Glutamine (R00253, EC 6.3.1.2). Catalysed by glutamine synthetase: glnA (QA539_04975).
2) L-Glutamine => Carbamoyl phosphate. 2 ATP + L-Glutamine + HCO3- + H2O <=> 2 ADP + Orthophosphate + L-Glutamate + Carbamoyl phosphate (R00575, EC 6.3.5.5). Catalysed by carbamoyl-phosphate synthase large subunit: carB (QA539_04280); carbamoyl-phosphate synthase small subunit: carA (QA539_04275).
3) Carbamoyl phosphate => L-Citrulline. Reaction R01398.
4) L-Citrulline => N-(L-Arginino)succinate. ATP + L-Citrulline + L-Aspartate <=> AMP + Diphosphate + N-(L-Arginino)succinate (R01954, EC 6.3.4.5). Catalysed by argininosuccinate synthase: QA539_03275.
5) N-(L-Arginino)succinate => L-Arginine. N-(L-Arginino)succinate <=> Fumarate + L-Arginine (R01086, EC 4.3.2.1). Catalysed by argininosuccinate lyase: argH (QA539_03270).
6) L-Arginine => CO2 + Ammonia. Reaction R13308.

Further reactions:
L-Arginine => L-Ornithine + Urea. L-Arginine + H2O <=> L-Ornithine + Urea (R00551, EC 3.5.3.1). Catalysed by arginase: rocF (QA539_01785).
L-Glutamate <=> Ammonia. L-Glutamate + NAD+ + H2O <=> 2-Oxoglutarate + Ammonia + NADH + H+ (R00243, EC 1.4.1.2). Catalysed by glutamate dehydrogenase: QA539_03245.
L-Arginine <=> L-Citrulline. 2 L-Arginine + 3 Reduced flavodoxin + 4 Oxygen <=> 2 L-Citrulline + 2 Nitric oxide + 3 Oxidized flavodoxin + 4 H2O (R11711, EC 1.14.14.47). Catalysed by nitric-oxide synthase, bacterial: QA539_08780.
L-Glutamine => Ammonia. L-Glutamine + H2O <=> L-Glutamate + Ammonia (R00256, EC 3.5.1.2, 6.3.5.5). Catalysed by carbamoyl-phosphate synthase large subunit: carB; carbamoyl-phosphate synthase small subunit: carA; phosphoribosylformylglycinamidine synthase subunit PurQ / glutaminase: purQ (QA539_03800).

This pathway is Arginine biosynthesis - Macrococcus psychrotolerans.
KEGG pathway mpsh00220
Class: Metabolism > Amino acid metabolism
